EMBL GEMs Mycobacterium moriokaense CIP105393: Transport, Outer Membrane Porin
Organism: Mycobacterium moriokaense CIP105393
30 reactions and 1 gene.
The model file names no subsystems; reactions are grouped by the subsystem or pathway that their identifiers have in BiGG, VMH, KEGG or MetaCyc, so a group may be only a fragment of its pathway.

- 3 Hydroxyphenylacetic acid [extracellular space] ⇌ 3 Hydroxyphenylacetic acid [periplasm]. 3 hydroxyphenylacetic acid transport via diffusion extracellular to periplasm, encoded by WP_083150248.1.
- L-alanine-D-glutamate-meso-2,6-diaminoheptanedioate-D-alanine [extracellular space] ⇌ L-alanine-D-glutamate-meso-2,6-diaminoheptanedioate-D-alanine [periplasm]. LalaDgluMdapDala (pentapeptide) transport via diffusion (extracellular to periplasm), no gene assigned.
- Agmatine [extracellular space] ⇌ Agmatine [periplasm]. Agmatine transport via diffusion (extracellular to periplasm), no gene assigned.
- 2-Oxoglutarate [extracellular space] ⇌ 2-Oxoglutarate [periplasm]. Alpha-ketoglutarate transport via diffusion (extracellular to periplasm), no gene assigned.
- N-Acetyl-D-glucosamine(anhydrous)N-Acetylmuramic acid [extracellular space] ⇌ N-Acetyl-D-glucosamine(anhydrous)N-Acetylmuramic acid [periplasm]. GlcNAc-anhMurNAc transport via diffusion (extracellular to periplasm), no gene assigned.
- Butanesulfonate [extracellular space] ⇌ Butanesulfonate [periplasm]. Butanesulfonate transport via diffusion (extracellular to periplasm), no gene assigned.
- Choline [extracellular space] ⇌ Choline [periplasm]. Choline transport via diffusion (extracellular to periplasm), no gene assigned.
- Chloride [extracellular space] ⇌ Chloride [periplasm]. Chloride (Cl-1) transport via diffusion (extracellular to periplasm), no gene assigned.
- L-Carnitine [extracellular space] ⇌ L-Carnitine [periplasm]. L-carnitine transport via diffusion (extracellular to periplasm), no gene assigned.
- Decanoate (n-C10:0) [extracellular space] ⇌ Decanoate (n-C10:0) [periplasm]. Decanoate transport via diffusion (extracellular to periplasm), no gene assigned.
- D-Lactate [extracellular space] ⇌ D-Lactate [periplasm]. D-lactate transport via diffusion (extracellular to periplasm), no gene assigned.
- Ethanesulfonate [extracellular space] ⇌ Ethanesulfonate [periplasm]. Ethanesulfonate transport via diffusion (extracellular to periplasm), no gene assigned.
- D-Fructose [extracellular space] ⇌ D-Fructose [periplasm]. D-fructose transport via diffusion (extracellular to periplasm), no gene assigned.
- Glycerophosphoglycerol [extracellular space] ⇌ Glycerophosphoglycerol [periplasm]. Glycerophoglycerol transport via diffusion (extracellular to periplasm), no gene assigned.
- D-Galactose [extracellular space] ⇌ D-Galactose [periplasm]. D-galactose transport via diffusion (extracellular to periplasm), no gene assigned.
- D-Glucose [extracellular space] ⇌ D-Glucose [periplasm]. Glucose transport via diffusion (extracellular to periplasm), no gene assigned.
- Glycine betaine [extracellular space] ⇌ Glycine betaine [periplasm]. Glycine betaine transport via diffusion (extracellular to periplasm), no gene assigned.
- H2O [extracellular space] ⇌ H2O [periplasm]. H2O transport via diffusion (extracellular to periplasm), spontaneous (no gene).
- L-Histidine [extracellular space] ⇌ L-Histidine [periplasm]. L-histidine transport via diffusion (extracellular to periplasm), no gene assigned.
- Isethionic acid [extracellular space] ⇌ Isethionic acid [periplasm]. Isethionate transport via diffusion (extracellular to periplasm), no gene assigned.
- Lactose [extracellular space] ⇌ Lactose [periplasm]. Lactose transport via diffusion (extracellular to periplasm), no gene assigned.
- L-Lactate [extracellular space] ⇌ L-Lactate [periplasm]. L-lactate transport via diffusion (extracellular to periplasm), no gene assigned.
- Ammonium [extracellular space] ⇌ Ammonium [periplasm]. Ammonia transport via diffusion (extracellular to periplasm), spontaneous (no gene).
- Octanoate (n-C8:0) [extracellular space] ⇌ Octanoate (n-C8:0) [periplasm]. Octanoate transport via diffusion (extracellular to periplasm), no gene assigned.
- Propionate (n-C3:0) [extracellular space] ⇌ Propionate (n-C3:0) [periplasm]. Propionate transport via diffusion, no gene assigned.
- Phosphonate [extracellular space] ⇌ Phosphonate [periplasm]. Phosphonate transport via diffusion (extracellular to periplasm), no gene assigned.
- Putrescine [extracellular space] ⇌ Putrescine [periplasm]. Putrescine transport via diffusion (extracellular to periplasm), no gene assigned.
- Shikimate [extracellular space] ⇌ Shikimate [periplasm]. Shikimate transport via diffusion (extracellular to periplasm), no gene assigned.
- L-Threonine [extracellular space] ⇌ L-Threonine [periplasm]. L-threonine transport via diffusion (extracellular to periplasm), no gene assigned.
- Uracil [extracellular space] ⇌ Uracil [periplasm]. Uracil transport via diffusion (extracellular to periplasm), no gene assigned.